Calvin-Benson-Bassham cycle

Organism: Oryza glaberrima
Source: OglaberrimaCyc enzyme list, placed on PMN pathways by enzyme name (computationally predicted pathway/genome database)

Reaction steps:
1. glycerone phosphate + D-glyceraldehyde 3-phosphate <=> β-D-fructofuranose 1,6-bisphosphate (EC 4.1.2.13; F16ALDOLASE-RXN)
   enzyme: fructose-bisphosphate aldolase, encoded by ORGLA01G0010700, ORGLA11G0042300, ORGLA10G0026900, ORGLA08G0008200, ORGLA06G0170800, ORGLA01G0349400, ORGLA05G0137300
   follows step 9
2. β-D-fructofuranose 1,6-bisphosphate + H2O => β-D-fructofuranose 6-phosphate + phosphate (EC 3.1.3.11; F16BDEPHOS-RXN; location: periplasm (sensu Gram-negative Bacteria), cytosol)
   enzyme: fructose-1,6-bisphosphatase, encoded by ORGLA03G0114200, ORGLA06G0200400, ORGLA01G0322800, ORGLA05G0155400
3. β-D-fructofuranose 6-phosphate + D-glyceraldehyde 3-phosphate <=> D-erythrose 4-phosphate + D-xylulose 5-phosphate (EC 2.2.1.1; 2TRANSKETO-RXN)
   enzyme: transketolase, encoded by ORGLA06G0021300
4. D-xylulose 5-phosphate <=> D-ribulose 5-phosphate (EC 5.1.3.1; RIBULP3EPIM-RXN)
   enzyme: ribulose-phosphate 3-epimerase, encoded by ORGLA09G0121000, ORGLA03G0049300
   follows step 12
5. D-ribulose 5-phosphate + ATP => H+ + D-ribulose-1,5-bisphosphate + ADP (EC 2.7.1.19; PHOSPHORIBULOKINASE-RXN)
   enzyme: phosphoribulokinase, encoded by ORGLA04G0203500, ORGLA02G0248300
   follows step 13
6. D-ribulose-1,5-bisphosphate + CO2 + H2O => 2 3-phospho-D-glycerate + 2 H+ (EC 4.1.1.39; RIBULOSE-BISPHOSPHATE-CARBOXYLASE-RXN)
   enzyme: ribulose bisphosphate carboxylase, encoded by ORGLA06G0270600, ORGLA03G0398400, ORGLA12G0137100, ORGLA12G0086000, ORGLA12G0086100, ORGLA12G0086300, ORGLA12G0078200, ORGLA11G0133700, ORGLA03G0067600, ORGLA06G0248100, ORGLA06G0113500, ORGLA02G0037900, ORGLA11G0192700, ORGLA10G0154600, ORGLA09G0177000, ORGLA08G0205100
7. 3-phospho-D-glycerate + ATP <=> 3-phospho-D-glyceroyl phosphate + ADP (EC 2.7.2.3; PHOSGLYPHOS-RXN)
   enzyme: phosphoglycerate kinase, encoded by ORGLA06G0252600, ORGLA10G0101200, ORGLA06G0203000, ORGLA02G0048600, ORGLA05G0186900, ORGLA01G0279500
8. 3-phospho-D-glyceroyl phosphate + NADPH + H+ => D-glyceraldehyde 3-phosphate + phosphate + NADP+ (EC 1.2.1.13; 1.2.1.13-RXN)
   enzyme: glyceraldehyde-3-phosphate dehydrogenase, encoded by ORGLA04G0137400, ORGLA04G0118700, ORGLA08G0010000, ORGLA03G0021100, ORGLA02G0198200, ORGLA06G0202000, ORGLA02G0050200
9. D-glyceraldehyde 3-phosphate <=> glycerone phosphate (EC 5.3.1.1; TRIOSEPISOMERIZATION-RXN)
   enzyme: triose-phosphate isomerase, encoded by ORGLA01G0026400, ORGLA09G0139000, ORGLA01G0306600
10. D-sedoheptulose 1,7-bisphosphate <=> glycerone phosphate + D-erythrose 4-phosphate (EC 4.1.2.13; SEDOBISALDOL-RXN)
   no enzyme is linked to this step in the database
11. H2O + D-sedoheptulose 1,7-bisphosphate => D-sedoheptulose 7-phosphate + phosphate (EC 3.1.3.37; SEDOHEPTULOSE-BISPHOSPHATASE-RXN)
   enzyme: sedoheptulose bisphosphatase, encoded by ORGLA04G0038400
12. D-sedoheptulose 7-phosphate + D-glyceraldehyde 3-phosphate <=> D-ribose 5-phosphate + D-xylulose 5-phosphate (EC 2.2.1.1; 1TRANSKETO-RXN)
   enzyme: transketolase, encoded by ORGLA06G0021300
13. D-ribose 5-phosphate <=> D-ribulose 5-phosphate (EC 5.3.1.6; RIB5PISOM-RXN)
   enzyme: ribose-5-phosphate isomerase, encoded by ORGLA04G0053400, ORGLA03G0332800, ORGLA07G0041900, ORGLA01G0153800

Genes (52): ORGLA01G0010700, ORGLA11G0042300, ORGLA10G0026900, ORGLA08G0008200, ORGLA06G0170800, ORGLA01G0349400, ORGLA05G0137300, ORGLA03G0114200, ORGLA06G0200400, ORGLA01G0322800, ORGLA05G0155400, ORGLA06G0021300, ORGLA09G0121000, ORGLA03G0049300, ORGLA04G0203500, ORGLA02G0248300, ORGLA06G0270600, ORGLA03G0398400, ORGLA12G0137100, RBCS, ORGLA12G0086100, ORGLA12G0086300, ORGLA12G0078200, ORGLA11G0133700, ORGLA03G0067600, ORGLA06G0248100, ORGLA06G0113500, ORGLA11G0192700, ORGLA10G0154600, ORGLA09G0177000, ORGLA08G0205100, ORGLA06G0252600, ORGLA10G0101200, ORGLA06G0203000, ORGLA02G0048600, ORGLA05G0186900, ORGLA01G0279500, ORGLA04G0137400, ORGLA04G0118700, ORGLA08G0010000, ORGLA03G0021100, ORGLA02G0198200, ORGLA06G0202000, ORGLA02G0050200, ORGLA01G0026400, ORGLA09G0139000, ORGLA01G0306600, ORGLA04G0038400, ORGLA04G0053400, ORGLA03G0332800, ORGLA07G0041900, ORGLA01G0153800

Identifier: CALVIN-PWY
Synonyms: photosynthetic dark reactions; photosynthetic CO2 fixation; reductive pentose phosphate pathway; Calvin cycle; photosynthesis - dark reaction; carbon fixation; Calvin-Benson cycle
Pathway class: Autotrophic CO2 Fixation; Sugar Biosynthesis
Part of: oxygenic photosynthesis
Evidence in the reference record: computational

Summary (from the reference record of this pathway):
General Information: Rubisco (ribulose bisphosphate carboxylase/oxygenase) is a bifunctional enzyme that catalyzes both the carboxylation and oxygenation of D-ribulose-1,5-bisphosphate (RuBP). The carboxylation process is generally known as CO2 fixation (this pathway) whereas the oxygenation process is known as photorespiration (photorespiration). This pathway is the only pathway in plants that can catalyze the net fixation of CO2. Indeed, globally through the action of the metabolic process, three molecules CO2 are combined along with one Pi into a three-carbon sugar phosphate (D-glyceraldehyde 3-phosphate and glycerone phosphate, which interconvert and are also known as triose-P). This cycle occurs in the stroma of the chloroplasts. It is composed of 13 reactions catalyzed by 11 enzymes. The pathway has three distinct phases: (i) one of the major steps of the pathway is the carboxylation of RuBP by Rubisco into two molecules of 3-phospho-D-glycerate; (ii) the reduction of 3-phospho-D-glycerate into triose-P; and (iii) the regeneration of the primary acceptor RuBP. As a result, it takes three turns of the cycle to generate one net molecule of triose-P. This triose-P can have several fates: it can be used (i) to generate more RuBP (five turns of the cycle will generate an additional RuBP molecule if triose-P is reinvested); (ii) to produce starch in the chloroplast (see starch biosynthesis); (iii) to produce sucrose (see PWYQT-4428); or (iv) to be converted into 3-phospho-D-glycerate, thereby generating ATP and reductant [NAD(P)H] (Note: the latter two conversions occur in the cytosol and require triose-P to be exported from the chloroplast via the phosphate translocator in exchange from Pi from the cytosol). The Calvin cycle has many regulatory points of control, some of which are reviewed in. Three factors will be noted here that determine the rate of cycling of the pathway: (i) the rate of utilization of triose-P for the synthesis of carbohydrates and other compounds, (ii) light by way of the electron transport at the level of the redox regulation by the thioredoxin system, the modulation of enzymatic activity by NADPH and ATP, and changes in stromal pH and Mg2+; and (iii) the regulation of Rubisco by CO2 (of which the regulation by CPDQT-10 is an element; see CA1P biosynthesis).
